Methionine Metabolism in Leisingera methylohalidivorans DSM 14336 DSM 14336 MB2
Subsystem of EMBL GEMs Leisingera methylohalidivorans DSM 14336 DSM 14336 MB2, a genome-scale metabolic model of Leisingera methylohalidivorans DSM 14336 DSM 14336 MB2. It holds 19 reactions and 15 genes.
The model file names no subsystems; reactions are grouped by the subsystem or pathway that their identifiers have in BiGG, VMH, KEGG or MetaCyc, so a group may be only a fragment of its pathway.

1. Homoserine O trans acetylase, EC 2.3.1.31
   Acetyl-CoA + L-Homoserine <-> Coenzyme A + O Acetyl L homoserine  (cytosol)
   Genes: WP_024090258.1 or WP_024090798.1 or WP_024091492.1 or WP_044008843.1

2. O acetylhomoserine  thiol  lyase, EC 2.5.1.49
   Hydrogen sulfide + O Acetyl L homoserine -> Acetate + H+ + L-Homocysteine  (cytosol)
   Genes: WP_024090798.1 or WP_024091561.1 or WP_024092795.1

3. Adenosylhomocysteinase, EC 3.3.1.1
   S-Adenosyl-L-homocysteine + H2O <-> Adenosine + L-Homocysteine  (cytosol)
   Genes: WP_024092174.1

4. Homocysteine S-methyltransferase, EC 2.1.1.10
   S-Adenosyl-L-methionine + L-Homocysteine -> S-Adenosyl-L-homocysteine + H+ + L-Methionine  (cytosol)
   Genes: WP_024091954.1

5. Cytosine 5 methyltransferase, EC 2.1.1.37
   S-Adenosyl-L-methionine + Cytosine <-> S-Adenosyl-L-homocysteine + H+ + 5-Methylcytosine  (cytosol)

6. Methionine adenosyltransferase, EC 2.5.1.6
   ATP + H2O + L-Methionine -> S-Adenosyl-L-methionine + Phosphate + Diphosphate  (cytosol)
   Genes: WP_024091307.1

7. Methionine g lyase, EC 4.4.1.11
   H2O + L-Methionine -> 2-Oxobutanoate + Ammonium + Methanethiol  (cytosol)
   Genes: WP_024091535.1

8. Methionine oxidation (spontaneous)
   Hydrogen peroxide + L-Methionine -> H2O + L-Methionine Sulfoxide  (cytosol)
   Genes: none (spontaneous)

9. L-methionine-S-oxide reductase, EC 1.8.4.14
   L-Methionine Sulfoxide + Reduced thioredoxin -> H2O + L-Methionine + Oxidized thioredoxin  (cytosol)
   Genes: WP_024092198.1 or WP_024092199.1

10. Methionine oxidation 2 (spontaneous)
   Hydrogen peroxide + L-Methionine -> H2O + L-methionine-R-sulfoxide  (cytosol)
   Genes: none (spontaneous)

11. L-methionine-R-sulfoxide reductase, EC 1.8.4.14
   L-methionine-R-sulfoxide + Reduced thioredoxin -> H2O + L-Methionine + Oxidized thioredoxin  (cytosol)
   Genes: WP_024092199.1

12. Methionine synthase, EC 2.1.1.13
   5-Methyltetrahydrofolate + L-Homocysteine -> H+ + L-Methionine + 5,6,7,8-Tetrahydrofolate  (cytosol)
   Genes: WP_024089988.1

13. Metb1, EC 2.5.1.48
   L-Cysteine + O Acetyl L homoserine -> Acetate + L-Cystathionine + H+  (cytosol)
   Genes: WP_024092795.1

14. Cystathionine g lyase, EC 4.4.1.1
   L-Cystathionine + H2O -> 2-Oxobutanoate + L-Cysteine + Ammonium  (cytosol)
   Genes: WP_024092795.1

15. O-succinylhomoserine lyase (L-cysteine), EC 2.5.1.48
   L-Cysteine + O-Succinyl-L-homoserine -> L-Cystathionine + H+ + Succinate  (cytosol)
   Genes: WP_024090798.1 or WP_024092795.1 or (WP_024089424.1 and WP_024091561.1)

16. Cystathionine b-lyase, EC 4.4.1.8
   L-Cystathionine + H2O -> L-Homocysteine + Ammonium + Pyruvate  (cytosol)
   Genes: WP_024088463.1 or WP_024090798.1

17. Homoserine O-succinyltransferase, EC 2.3.1.46
   L-Homoserine + Succinyl-CoA -> Coenzyme A + O-Succinyl-L-homoserine  (cytosol)
   Genes: WP_024090258.1

18. O-succinylhomoserine lyase (H2S), EC 2.5.1.48
   Hydrogen sulfide + O-Succinyl-L-homoserine -> H+ + L-Homocysteine + Succinate  (cytosol)
   Genes: WP_024090798.1 or WP_024092795.1

19. O succinylhomoserine lyase  elimination   reversible, EC 4.2.99.9
   H2O + O-Succinyl-L-homoserine -> 2-Oxobutanoate + H+ + Ammonium + Succinate  (cytosol)
   Genes: WP_024092795.1 or (WP_024089424.1 and WP_024091561.1)

Genes: WP_024092174.1, WP_024090798.1, WP_024091561.1, WP_024092795.1, WP_024088463.1, WP_024091954.1, WP_024090258.1, WP_024091492.1, WP_044008843.1, WP_024091307.1, WP_024091535.1, WP_024089988.1, WP_024092198.1, WP_024092199.1, WP_024089424.1